Type II secretion/Type IV pili in Olsenella uli DSM 7084

Genome GCF_000143845.1 (Actinomycetota); 1 of 27 orthologous groups present.

- GspO, Type II secretion system/type IV prepilin peptidase GspO/PulO/PilD (COG1989): OLSU_RS05795 (WP_013252017.1, 260 aa)
Not found in this genome: EpsS (COG6003), FimT (COG4970), GspC (COG3031), GspD (COG1450), GspE (COG2804), GspF (COG1459), GspL (COG4972), GspM (COG3166), GspN (COG6001), GspO (COG2165), GspS (COG6002), ComE (COG4796), PulJ (COG4795), PilO (COG3167), FimV (COG3170), PilA (COG4969), PilE (COG4968), PilF (COG3063), PilJ (COG6004), PilT (COG2805), PilV (COG4967), PilW (COG4966), PilX (COG4726), PilY1 (COG3419), PilX2 (COG6006), PilY2 (COG6005)
